Target: Lpin1
Organism: Mus musculus (translated from human by orthology)
Evidence: text mining, prediction, high-throughput screens or automatic expansion of pathway diagrams; not curated as such by hand
Identifier: A0A1Y7VJ01

Text-mined or predicted regulation:
1. Ins1 (Insulin-1) acts on Lpin1 [REACH; PMID 21627334]
2. Ins2 (Insulin-2) acts on Lpin1 [REACH; PMID 21627334]
3. Atf1 (Cyclic AMP-dependent transcription factor ATF-1) induces transcription of Lpin1 [ExTRI; PMID 10731689]
4. Cebpb (CCAAT/enhancer-binding protein beta) induces transcription of Lpin1 [ExTRI; PMID 19434369]
5. Creb3l3 (Cyclic AMP-responsive element-binding protein 3-like protein 3) induces transcription of Lpin1 [ExTRI; PMID 22989885]
6. Egr1 (Early growth response protein 1) induces transcription of Lpin1 [ExTRI, PAZAR, DoRothEA confidence D; PMID 19434369]
7. Ets2 (Protein C-ets-2) induces transcription of Lpin1 [ExTRI; PMID 19434369]
8. Hif1a (Hypoxia-inducible factor 1-alpha) induces transcription of Lpin1 [ExTRI; PMID 22467849]
9. Hnf4a (Hepatocyte nuclear factor 4-alpha) induces transcription of Lpin1 [ExTRI, PAZAR, DoRothEA confidence D; PMID 23236470]
10. Nfatc4 (Nuclear factor of activated T-cells, cytoplasmic 4) induces transcription of Lpin1 [ExTRI; PMID 20385772]
11. Nrf1 (Nuclear respiratory factor 1) induces transcription of Lpin1 [ExTRI; PMID 22586274]
12. Transcription factors without a cited paper, each regulates transcription of Lpin1: Bach2, Bcl6, Crem, Ehf, Foxp2, Hoxa9, Irf4, Klf6, Mbd1, Mef2a, Mef2c, Mnt, Mxi1, Tcf3, Tead2, Terf2, Zeb1, Znf207 [ReMap, DoRothEA confidence D]; Ctcf, E2f4, Esr1, Ets1, Foxa1, Gata3, Mitf, Runx1, Stat1, Tal1 [PAZAR, DoRothEA confidence D]; Ep300 [ENCODE-distal]; Fos, Spi1 [ENCODE-proximal, PAZAR, DoRothEA confidence D]; Rara [JASPAR, ReMap, DoRothEA confidence C]; Tfap2c [HOCOMOCO, PAZAR, DoRothEA confidence C]